D-Alanine metabolism in Blautia hominis
Subsystem of 2025493.29 (emmamglass/ProbioticsAndWomensHealth), a genome-scale metabolic model of Blautia hominis. It holds 3 reactions and 7 genes.
The model file names no subsystems; reactions are grouped by the subsystem or pathway that their identifiers have in BiGG, VMH, KEGG or MetaCyc, so a group may be only a fragment of its pathway.
The model names genes by KEGG entries, such as rrs:RoseRS_2559. These are probably homologs, not this organism's own genes.

1. ALAR, EC 5.1.1.1
   L-Alanine ⇌ D-Alanine  (cytosol)
   Genes: rrs:RoseRS_2559 or bpro:PMF13cell1_03749 or ain:Acin_1813

2. D-Alanine:poly(ribitol phosphate) ligase (AMP-forming), EC 6.1.1.13
   D-Alanine + (Ribitol phosphate)n + ATP ⇌ O-D-Alanyl-poly(ribitol phosphate) + PPi + AMP + H+  (cytosol)
   Genes: bpro:PMF13cell1_00813 or byl:A4V09_23050

3. ALAALAr, EC 6.3.2.4
   ATP + 2 D-Alanine → ADP + Phosphate + H+ + Ala-Ala  (cytosol)
   Genes: bpro:PMF13cell1_00178 or mem:Memar_0655

Genes: bpro:PMF13cell1_00813, byl:A4V09_23050, bpro:PMF13cell1_00178, mem:Memar_0655, rrs:RoseRS_2559, bpro:PMF13cell1_03749, ain:Acin_1813